MapMan bin: Protein biosynthesis > organelle machinery > plastidial ribosome > large ribosomal subunit proteome > component psRPL18
Species: Actinidia chinensis
Database: MapMan bin assignment (PLAZA 5.0)
Identifier: 17.7.2.1.16
Parent bin: Protein biosynthesis > organelle machinery > plastidial ribosome > large ribosomal subunit proteome

Genes assigned to this bin (4):
- Actinidia04610
- Actinidia31900
- Actinidia33011
- Actinidia35901
